Pathway: Bacterial chemotaxis - Aeromonas oralensis
KEGG pathway aoj02030
Organism: Aeromonas oralensis (Prokaryotes > Bacteria > other Gammaproteobacteria > Aeromonas)
The steps and any description are KEGG's general ones. This genome's genes are matched to them by orthology.
Only part of this genome's gene assignments is listed here.
Class: Cellular Processes > Cell motility

Interactions and regulation (reference wiring, genes placed by orthology)
  The complex of fliN/lfiN + fliM + fliG/fliGL acts indirectly on pomA.
  Maltose activates malE.
  D-Ribose activates rbsB.

Genes
  ACPDZI_12830: CheR family methyltransferase [K00575; EC 2.1.1.80]
  ACPDZI_14620: CheR family methyltransferase [K00575; EC 2.1.1.80]
  fliG (ACPDZI_06580): flagellar motor switch protein FliG [K02410]
  fliGL (ACPDZI_20240): flagellar motor switch protein FliG [K02410]
  fliM (ACPDZI_06610): flagellar motor switch protein FliM [K02416]
  fliN (ACPDZI_06615): (GenBank) flagellar motor switch protein FliN [K02417]
  lfiN (ACPDZI_20285): (GenBank) lateral flagellar motor switch protein LfiN [K02417]
  pomA (ACPDZI_17030): flagellar motor protein PomA [K02556]
  ACPDZI_23465: chemotaxis protein CheA [K03407; EC 2.7.13.3]
  cheD (ACPDZI_05000): chemotaxis protein CheD [K03411; EC 3.5.1.44]
  malE (ACPDZI_08310): maltose/maltodextrin transport system substrate-binding protein [K10108]
  rbsB (ACPDZI_11350): ribose transport system substrate-binding protein [K10439]
